A KEGG organism pathway
Organism: Corynebacterium suranareeae (Prokaryotes > Bacteria > Actinomycetota > Corynebacterium)
Projected from a reference pathway through KEGG orthologs, so not all of it need apply to this organism.

Reaction sequence 1:
1) Pyruvate + Thiamin diphosphate => 2-(alpha-Hydroxyethyl)thiamine diphosphate. Pyruvate + Thiamin diphosphate <=> 2-(alpha-Hydroxyethyl)thiamine diphosphate + CO2 (R00014, EC 1.2.4.1). Catalysed by pyruvate dehydrogenase E1 component: aceE (N24_2310).
2) 2-(alpha-Hydroxyethyl)thiamine diphosphate + Enzyme N6-(lipoyl)lysine <=> [Dihydrolipoyllysine-residue acetyltransferase] S-acetyldihydrolipoyllysine + Thiamin diphosphate (R03270, EC 1.2.4.1). Catalysed by pyruvate dehydrogenase E1 component: aceE.
3) [Dihydrolipoyllysine-residue acetyltransferase] S-acetyldihydrolipoyllysine => Acetyl-CoA + Enzyme N6-(dihydrolipoyl)lysine. Acetyl-CoA + Enzyme N6-(dihydrolipoyl)lysine <=> CoA + [Dihydrolipoyllysine-residue acetyltransferase] S-acetyldihydrolipoyllysine (R02569, EC 2.3.1.12). Catalysed by pyruvate dehydrogenase E2 component (dihydrolipoyllysine-residue acetyltransferase): aceF (N24_2276).
Alternative to steps 1-3: Pyruvate => Acetyl-CoA. Pyruvate + CoA + NAD+ <=> Acetyl-CoA + CO2 + NADH + H+ (R00209, EC 1.2.1.104). Catalysed by pyruvate dehydrogenase E1 component: aceE; dihydrolipoyl dehydrogenase: lpd (N24_0499); pyruvate dehydrogenase E2 component (dihydrolipoyllysine-residue acetyltransferase): aceF.
4) Enzyme N6-(dihydrolipoyl)lysine <=> Enzyme N6-(lipoyl)lysine. Enzyme N6-(dihydrolipoyl)lysine + NAD+ <=> Enzyme N6-(lipoyl)lysine + NADH + H+ (R07618, EC 1.8.1.4). Catalysed by dihydrolipoyl dehydrogenase: lpd.

Reaction sequence 2:
1) Octanoyl-[acp] => [Lipoyl-carrier protein E2]-N6-octanoyl-L-lysine. Octanoyl-[acp] + Lipoyl-carrier protein E2 <=> [Lipoyl-carrier protein E2]-N6-octanoyl-L-lysine + Acyl-carrier protein (R12427, EC 2.3.1.181). Catalysed by lipoyl(octanoyl) transferase: lipB (N24_2277).
2) [Lipoyl-carrier protein E2]-N6-octanoyl-L-lysine => Enzyme N6-(dihydrolipoyl)lysine. [Lipoyl-carrier protein E2]-N6-octanoyl-L-lysine + [Fe-S] cluster scaffold protein carrying a [4Fe-4S]2+ cluster + 2 S-Adenosyl-L-methionine + 2 Reduced [2Fe-2S] ferredoxin + 8 H+ <=> Enzyme N6-(dihydrolipoyl)lysine + [Fe-S] cluster scaffold protein + 2 Hydrogen sulfide + 4 Fe2+ + 2 L-Methionine + 2 5'-Deoxyadenosine + 2 Oxidized [2Fe-2S] ferredoxin (R12423, EC 2.8.1.8). Catalysed by lipoyl synthase: lipA (N24_2278).
3) From the substrate of step 1: Octanoyl-[acp] => [Glycine cleavage system H]-N6-octanoyl-L-lysine. Octanoyl-[acp] + Glycine cleavage system H <=> [Glycine cleavage system H]-N6-octanoyl-L-lysine + Acyl-carrier protein (R12428, EC 2.3.1.181). Catalysed by lipoyl(octanoyl) transferase: lipB.
4) [Glycine cleavage system H]-N6-octanoyl-L-lysine => Dihydrolipoylprotein. [Glycine cleavage system H]-N6-octanoyl-L-lysine + [Fe-S] cluster scaffold protein carrying a [4Fe-4S]2+ cluster + 2 S-Adenosyl-L-methionine + 2 Reduced [2Fe-2S] ferredoxin + 8 H+ <=> Dihydrolipoylprotein + [Fe-S] cluster scaffold protein + 2 Hydrogen sulfide + 4 Fe2+ + 2 L-Methionine + 2 5'-Deoxyadenosine + 2 Oxidized [2Fe-2S] ferredoxin (R12424, EC 2.8.1.8). Catalysed by lipoyl synthase: lipA.

Further reactions:
Dihydrolipoylprotein <=> Lipoylprotein. Dihydrolipoylprotein + NAD+ <=> Lipoylprotein + NADH + H+ (R03815, EC 1.8.1.4). Catalysed by dihydrolipoyl dehydrogenase: lpd.
2-Oxoglutarate + Thiamin diphosphate => 3-Carboxy-1-hydroxypropyl-ThPP. 2-Oxoglutarate + Thiamin diphosphate <=> 3-Carboxy-1-hydroxypropyl-ThPP + CO2 (R00621, EC 1.2.4.2). Catalysed by multifunctional 2-oxoglutarate metabolism enzyme: kgd (N24_1247).
3-Carboxy-1-hydroxypropyl-ThPP + Enzyme N6-(lipoyl)lysine <=> [Dihydrolipoyllysine-residue succinyltransferase] S-succinyldihydrolipoyllysine + Thiamin diphosphate (R03316, EC 1.2.4.2). Catalysed by multifunctional 2-oxoglutarate metabolism enzyme: kgd.
[Dihydrolipoyllysine-residue succinyltransferase] S-succinyldihydrolipoyllysine => Succinyl-CoA + Enzyme N6-(dihydrolipoyl)lysine. Succinyl-CoA + Enzyme N6-(dihydrolipoyl)lysine <=> CoA + [Dihydrolipoyllysine-residue succinyltransferase] S-succinyldihydrolipoyllysine (R02570, EC 2.3.1.61). Catalysed by multifunctional 2-oxoglutarate metabolism enzyme: kgd.
(R)-Lipoate => Lipoyl-AMP. ATP + (R)-Lipoate <=> Diphosphate + Lipoyl-AMP (R07770, EC 6.3.1.20). Catalysed by lipoate---protein ligase: N24_1193.
Octanoic acid => [Lipoyl-carrier protein E2]-N6-octanoyl-L-lysine. ATP + Octanoic acid + Lipoyl-carrier protein E2 <=> [Lipoyl-carrier protein E2]-N6-octanoyl-L-lysine + AMP + Diphosphate (R12429, EC 6.3.1.20). Catalysed by lipoate---protein ligase: N24_1193.
(R)-Lipoate => Lipoylprotein. ATP + (R)-Lipoate + Glycine cleavage system H <=> Lipoylprotein + AMP + Diphosphate (R12433, EC 6.3.1.20). Catalysed by lipoate---protein ligase: N24_1193.
Dihydrolipoate => Dihydrolipoyl-AMP. ATP + Dihydrolipoate <=> Dihydrolipoyl-AMP + Diphosphate (R12434). Catalysed by lipoate---protein ligase: N24_1193.
(R)-Lipoate => Enzyme N6-(lipoyl)lysine. ATP + (R)-Lipoate + Lipoyl-carrier protein E2 <=> Enzyme N6-(lipoyl)lysine + AMP + Diphosphate (R12449, EC 6.3.1.20). Catalysed by lipoate---protein ligase: N24_1193.

The pathway described above: Lipoic acid metabolism - Corynebacterium suranareeae
KEGG pathway csur00785
Class: Metabolism > Metabolism of cofactors and vitamins

Modules complete in this genome:
Pyruvate oxidation, pyruvate => acetyl-CoA (M00307)
Lipoic acid biosynthesis, plants and bacteria, octanoyl-ACP => dihydrolipoyl-E2/H (M00881)
